# Lipid metabolism > glycerolipid biosynthesis > phosphatidate

Organism: Zoysia japonica ssp. nagirizaki
Source: MapMan bin assignment (PLAZA 5.0)

Lipid metabolism > glycerolipid biosynthesis > phosphatidate > plastidial phosphatidate biosynthesis (1):
- Zjn_sc00059.1.g01660.1.sm.mkhc

Lipid metabolism > glycerolipid biosynthesis > phosphatidate > endoplasmic reticulum phosphatidate biosynthesis (10):
Zjn_sc00001.1.g08030.1.sm.mkhc Zjn_sc00009.1.g09360.1.sm.mkhc Zjn_sc00013.1.g03670.1.sm.mk Zjn_sc00014.1.g03360.1.sm.mk Zjn_sc00027.1.g05550.1.sm.mk Zjn_sc00027.1.g05950.1.sm.mkhc Zjn_sc00034.1.g01530.1.sm.mk Zjn_sc00040.1.g02620.1.sm.mkhc Zjn_sc00096.1.g01200.1.am.mkhc Zjn_sc00155.1.g00540.1.am.mk

Lipid metabolism > glycerolipid biosynthesis > phosphatidate > mitochondrial lysophosphatidate biosynthesis (4):
Zjn_sc00014.1.g09140.1.am.mk Zjn_sc00038.1.g02230.1.am.mk Zjn_sc00043.1.g01680.1.am.mk Zjn_sc00201.1.g00060.1.am.mk

Lipid metabolism > glycerolipid biosynthesis > phosphatidate > diacylglycerol kinase (4):
- Zjn_sc00004.1.g10980.1.am.mkhc
- Zjn_sc00010.1.g02000.1.am.mkhc
- Zjn_sc00023.1.g04050.1.sm.mkhc
- Zjn_sc00038.1.g02840.1.sm.mkhc

Identifier: 5.2.1
Parent bin: Lipid metabolism > glycerolipid biosynthesis
Child terms with annotated genes: Lipid metabolism > glycerolipid biosynthesis > phosphatidate > plastidial phosphatidate biosynthesis (1); Lipid metabolism > glycerolipid biosynthesis > phosphatidate > endoplasmic reticulum phosphatidate biosynthesis (10); Lipid metabolism > glycerolipid biosynthesis > phosphatidate > mitochondrial lysophosphatidate biosynthesis (4); Lipid metabolism > glycerolipid biosynthesis > phosphatidate > diacylglycerol kinase (4)
